Organism: Brachypodium distachyon
Source: MapMan bin assignment (PLAZA 5.0)

Genes assigned to this bin (1):
- LOC100836952 (dnaJ protein ERDJ3B)

MapMan bin: Protein homeostasis > protein quality control > ER Quality Control (ERQC) machinery > BiP chaperone system > ERdj3B-BiP-SDF2 chaperone complex > co-chaperone component ERdj3a
Identifier: 19.1.1.2.1.2
Parent bin: Protein homeostasis > protein quality control > ER Quality Control (ERQC) machinery > BiP chaperone system > ERdj3B-BiP-SDF2 chaperone complex
